D-ribose degradation in Oryzias latipes

Class: Carbohydrate metabolism. Proteins placed by automatic annotation (unreviewed entries).

Sub-pathway: D-ribose 5-phosphate from beta-D-ribopyranose
Step 2 of 2: ribokinase (EC 2.7.1.15). Genes: RBKS (H2MVH1)
  D-ribose + ATP = D-ribose 5-phosphate + ADP + H(+) [RHEA:13697]
